Bile acid biosynthesis in Leptocoma aspasia

Class: Lipid metabolism. Proteins placed by automatic annotation (unreviewed entries).

Other members. Genes: Cyp7a1 (LEPASP_R06363, A0A7L0VCG0)
